Organism: Haplochromis burtoni. Proteins placed by automatic annotation (unreviewed entries).

Other members. Genes: ENSHBUG00000019851.1 (A0A3Q2VWI0), ENSHBUG00000019011.1 (A0A3Q2VXX2), ENSHBUG00000023784.1 (A0A3Q2W6Z7), ENSHBUG00000020317.1 (A0A3Q2XDG0)

Pathway: glycogen metabolism (glycan biosynthesis) in Haplochromis burtoni.
